Transport in Porphyrobacter donghaensis CCH1 A1
Subsystem of EMBL GEMs Porphyrobacter donghaensis CCH1 A1, a genome-scale metabolic model of Porphyrobacter donghaensis CCH1 A1. It holds 49 reactions and 18 genes.
The model file names no subsystems; reactions are grouped by the subsystem or pathway that their identifiers have in BiGG, VMH, KEGG or MetaCyc, so a group may be only a fragment of its pathway.

reaction | equation | compartment | EC | gene rule | PMID
2 Phosphoglycolate transport inout via proton symport | H+ [extracellular space] + 2-Phosphoglycolate [extracellular space] <=> 2-Phosphoglycolate [cytosol] + H+ [cytosol] | several | - | - | -
Adenosine transport in via proton symport | Adenosine [extracellular space] + H+ [extracellular space] => Adenosine [cytosol] + H+ [cytosol] | several | - | WP_073976158.1 | -
L-arabinose transport via proton symport | L-Arabinose [extracellular space] + H+ [extracellular space] <=> L-Arabinose [cytosol] + H+ [cytosol] | several | - | - | -
L aspartate reversible transport via proton symport | L-Aspartate [extracellular space] + H+ [extracellular space] <=> L-Aspartate [cytosol] + H+ [cytosol] | several | - | WP_073974770.1 | -
Butanesulfonate transport via ABC system | ATP [cytosol] + H2O [cytosol] + Butanesulfonate [extracellular space] => ADP [cytosol] + H+ [cytosol] + Phosphate [cytosol] + Butanesulfonate [cytosol] | several | - | - | -
Cadmium transport out via ABC system | ATP [cytosol] + Cadmium [cytosol] + H2O [cytosol] => ADP [cytosol] + H+ [cytosol] + Phosphate [cytosol] + Cadmium [extracellular space] | several | 3.6.3.46 | WP_066525609.1 | -
Cadminum transport out via antiport | Cadmium [cytosol] + H+ [extracellular space] + Potassium [extracellular space] => H+ [cytosol] + Potassium [cytosol] + Cadmium [extracellular space] | several | - | WP_073977646.1 | -
Oligo-cellulose (6) transport via ABC system | ATP [cytosol] + H2O [cytosol] + Cellulose (n=6 repeating units) [extracellular space] => ADP [cytosol] + H+ [cytosol] + Phosphate [cytosol] + Cellulose (n=6 repeating units) [cytosol] | several | - | - | -
Choline sulfate transport in via ABC system | ATP [cytosol] + H2O [cytosol] + Choline sulfate [extracellular space] => ADP [cytosol] + H+ [cytosol] + Phosphate [cytosol] + Choline sulfate [cytosol] | several | - | - | -
Citrate transport in via Mn complex | Citrate [extracellular space] + H+ [extracellular space] + Mn2+ [extracellular space] => Citrate [cytosol] + H+ [cytosol] + Mn2+ [cytosol] | several | - | - | -
Citrate transport in via Ni complex | Citrate [extracellular space] + H+ [extracellular space] + Nickel [extracellular space] => Citrate [cytosol] + H+ [cytosol] + Nickel [cytosol] | several | - | - | -
Cytidine transport in via proton symport | Cytidine [extracellular space] + H+ [extracellular space] => Cytidine [cytosol] + H+ [cytosol] | several | - | WP_073976158.1 | -
Diacetyl transport out via proton antiport | H+ [extracellular space] + Diacetyl [cytosol] => H+ [cytosol] + Diacetyl [extracellular space] | several | - | - | -
Dextrin transport in via proton symport | H+ [extracellular space] + Dextrin [extracellular space] => H+ [cytosol] + Dextrin [cytosol] | several | - | - | -
Ethanesulfonate transport via ABC system | ATP [cytosol] + H2O [cytosol] + Ethanesulfonate [extracellular space] => ADP [cytosol] + H+ [cytosol] + Phosphate [cytosol] + Ethanesulfonate [cytosol] | several | - | - | -
Folate transport via proton simport | H+ [extracellular space] + Folate [extracellular space] <=> H+ [cytosol] + Folate [cytosol] | several | - | - | -
D-fructose transport via PEP:Pyr PTS | Phosphoenolpyruvate [cytosol] + D-Fructose [extracellular space] => D-Fructose 1-phosphate [cytosol] + Pyruvate [cytosol] | several | - | WP_073976136.1 | -
Fumarate reversible transport via symport | Fumarate [extracellular space] + H+ [extracellular space] <=> Fumarate [cytosol] + H+ [cytosol] | several | - | WP_073974770.1 | -
D-galactonate transport via proton symport, reversible | D-Galactonate [extracellular space] + H+ [extracellular space] <=> D-Galactonate [cytosol] + H+ [cytosol] | several | - | WP_073976094.1 | -
D galactose transport in via proton symport | D-Galactose [extracellular space] + H+ [extracellular space] => D-Galactose [cytosol] + H+ [cytosol] | several | - | WP_073973836.1 | -
D-galacturonate transport via proton symport, reversible | D-Galacturonate [extracellular space] + H+ [extracellular space] <=> D-Galacturonate [cytosol] + H+ [cytosol] | several | - | WP_073973778.1 | -
D-glucuronate transport via proton symport, reversible | D-Glucuronate [extracellular space] + H+ [extracellular space] <=> D-Glucuronate [cytosol] + H+ [cytosol] | several | - | WP_073973778.1 | -
L-glutamine transport via ABC system | ATP [cytosol] + H2O [cytosol] + L-Glutamine [extracellular space] => ADP [cytosol] + L-Glutamine [cytosol] + H+ [cytosol] + Phosphate [cytosol] | several | 3.6.3.21 | - | -
L glutamate transport via proton symport  reversible | L-Glutamate [extracellular space] + H+ [extracellular space] <=> L-Glutamate [cytosol] + H+ [cytosol] | several | - | WP_073974770.1 or WP_073974771.1 or WP_073975531.1 | -
Na+/glutamate symport | L-Glutamate [extracellular space] + Sodium [extracellular space] => L-Glutamate [cytosol] + Sodium [cytosol] | several | - | WP_073974770.1 or WP_073974771.1 | -
Glycine betaine transport via proton symport, reversible | Glycine betaine [extracellular space] + H+ [extracellular space] <=> Glycine betaine [cytosol] + H+ [cytosol] | several | - | - | -
H2CO3TP | Carbonic acid [extracellular space] <=> Carbonic acid [cytosol] | several | - | - | -
Hexadecanoate transport via proton symport | H+ [periplasm] + Hexadecanoate (n-C16:0) [periplasm] => H+ [cytosol] + Hexadecanoate (n-C16:0) [cytosol] | several | - | WP_073978458.1 | -
Hexanesulfonate transport via ABC system | ATP [cytosol] + H2O [cytosol] + Hexanesulfonate [extracellular space] => ADP [cytosol] + H+ [cytosol] + Phosphate [cytosol] + Hexanesulfonate [cytosol] | several | - | - | -
Ydroxyphenylacetate transport in via proton symporter | H+ [extracellular space] + 4-Hydroxyphenylacetate [extracellular space] <=> H+ [cytosol] + 4-Hydroxyphenylacetate [cytosol] | several | - | - | -
Inosine transport in via proton symport | H+ [extracellular space] + Inosine [extracellular space] => H+ [cytosol] + Inosine [cytosol] | several | - | - | -
Isethionate transport via ABC system | ATP [cytosol] + H2O [cytosol] + Isethionate [extracellular space] => ADP [cytosol] + H+ [cytosol] + Phosphate [cytosol] + Isethionate [cytosol] | several | - | - | -
L malate reversible transport via proton symport | H+ [extracellular space] + L-Malate [extracellular space] <=> H+ [cytosol] + L-Malate [cytosol] | several | - | WP_073974770.1 | -
MALTHPabc | ATP [cytosol] + H2O [cytosol] + Maltoheptaose [extracellular space] => ADP [cytosol] + H+ [cytosol] + Maltoheptaose [cytosol] + Phosphate [cytosol] | several | - | - | -
Magnesium transport in/out via permease (no H+) | Magnesium [extracellular space] => Magnesium [cytosol] | several | - | WP_073974072.1 or WP_073976015.1 | -
Octadecanoate transport via proton symport | H+ [periplasm] + Octadecanoate (n-C18:0) [periplasm] => H+ [cytosol] + Octadecanoate (n-C18:0) [cytosol] | several | - | WP_073975376.1 | -
Octadecenoate transport via proton symport | H+ [periplasm] + Octadecenoate (n-C18:1) [periplasm] => H+ [cytosol] + Octadecenoate (n-C18:1) [cytosol] | several | - | WP_073975376.1 | -
Pdima translocase | Phthiocerol dimycocerosate A (Mtb) [cytosol] => Phthiocerol dimycocerosate A (Mtb) [extracellular space] | several | - | - | -
Phosphate transport via ABC system | ATP [cytosol] + H2O [cytosol] + Phosphate [extracellular space] => ADP [cytosol] + H+ [cytosol] + 2 Phosphate [cytosol] | several | 3.6.3.27 | WP_073975508.1 | -
Raffinose transport in via proton symport | H+ [extracellular space] + Raffinose [extracellular space] => H+ [cytosol] + Raffinose [cytosol] | several | - | - | -
Sulfur diffusion | Sulfur [extracellular space] <=> Sulfur [cytosol] | several | - | none (spontaneous) | -
Sulfoacetate transport via ABC system | ATP [cytosol] + H2O [cytosol] + Sulfoacetate [extracellular space] => ADP [cytosol] + H+ [cytosol] + Phosphate [cytosol] + Sulfoacetate [cytosol] | several | - | - | -
Thymidine transport in via proton symport | H+ [extracellular space] + Thymidine [extracellular space] => H+ [cytosol] + Thymidine [cytosol] | several | - | WP_073976158.1 | -
UMP transport in via proton symport | H+ [extracellular space] + UMP [extracellular space] <=> H+ [cytosol] + UMP [cytosol] | several | - | - | -
Zinc transport out via antiport | Zinc [cytosol] + H+ [extracellular space] + Potassium [extracellular space] => H+ [cytosol] + Potassium [cytosol] + Zinc [extracellular space] | several | - | WP_073977646.1 | -
Citrate transport in via Co complex | Citrate [extracellular space] + Co2+ [extracellular space] + H+ [extracellular space] => Citrate [cytosol] + Co2+ [cytosol] + H+ [cytosol] | several | - | - | -
Cobalt (Co+2) transport via diffusion (extracellular to cytoplasm) | Co2+ [cytosol] <=> Co2+ [extracellular space] | several | - | - | -
Copper transport via ABC system | ATP [cytosol] + H2O [cytosol] + Cu2+ [extracellular space] => ADP [cytosol] + Cu2+ [cytosol] + H+ [cytosol] + Phosphate [cytosol] | several | 3.6.3.4 | WP_073975588.1 | -
Copper export via ATPase | ATP [cytosol] + Cu2+ [cytosol] + H2O [cytosol] => ADP [cytosol] + H+ [cytosol] + Phosphate [cytosol] + Cu2+ [extracellular space] | several | 3.6.3.4 | WP_066530761.1 or WP_073973490.1 or WP_073975588.1 | -